Hypericibacter-adhaerens (paromita98/RECONSTRUCTION-OF-GENOME-SCALE-METABOLIC-MODEL): acrylate degradation II
Organism: Hypericibacter adhaerens
5 reactions and 4 genes.

- ATP + CoA + Propionate => PPi + H+ + AMP + Propionyl-CoA in the cytosol. Propanoate:CoA ligase (AMP-forming) (EC 6.2.1.17), encoded by NZ_CP042582_1_4419773_4417914 or NZ_CP042582_1_5735151_5733220.
- ATP + Propionate => PPi + Propionyladenylate in the cytosol. ATP:propanoate adenylyltransferase (EC 6.2.1.17), encoded by NZ_CP042582_1_4419773_4417914 or NZ_CP042582_1_5735151_5733220.
- CoA + Propionyladenylate => H+ + AMP + Propionyl-CoA in the cytosol. Propionyladenylate:CoA propionyltransferase (EC 6.2.1.17), encoded by NZ_CP042582_1_4419773_4417914 or NZ_CP042582_1_5735151_5733220.
- 3-Hydroxypropanoyl-CoA <=> H2O + Acrylyl-CoA in the cytosol. 3-Hydroxypropionyl-CoA hydro-lyase (EC 4.2.1.17), encoded by NZ_CP042582_1_5863069_5863842.
- NADPH + Acrylyl-CoA => NADP + Propionyl-CoA in the cytosol. propanoyl-CoA:NADP+ 2-oxidoreductase (EC 1.3.1.84), encoded by NZ_CP042582_1_4173093_4172146.

Genes: NZ_CP042582_1_4173093_4172146, NZ_CP042582_1_4419773_4417914, NZ_CP042582_1_5735151_5733220, NZ_CP042582_1_5863069_5863842